EMBL GEMs Saccharomonospora marina XMU15: Methylglyoxal Metabolism
Organism: Saccharomonospora marina XMU15
4 reactions and 7 genes.
The model file names no subsystems; reactions are grouped by the subsystem or pathway that their identifiers have in BiGG, VMH, KEGG or MetaCyc, so a group may be only a fragment of its pathway.

1. Methylglyoxal synthase (MGSA), EC 4.2.3.3
   Dihydroxyacetone phosphate => Methylglyoxal + Phosphate  (cytosol)
   Genes: WP_009154467.1 (can also be spontaneous)

2. Aldose reductase (methylglyoxal) (ALR2), EC 1.1.1.-
   H+ + Methylglyoxal + NADPH => Acetol + NADP+  (cytosol)
   Genes: WP_009153119.1 or WP_009153930.1

3. Lactoylglutathione lyase (LGTHL), EC 4.4.1.5
   Reduced glutathione + Methylglyoxal => (R)-S-Lactoylglutathione  (cytosol)
   Genes: WP_009157116.1

4. Hydroxyacylglutathione hydrolase (GLYOX), EC 3.1.2.6
   H2O + (R)-S-Lactoylglutathione => Reduced glutathione + H+ + D-Lactate  (cytosol)
   Genes: WP_009154380.1 or WP_009156002.1 or WP_040925739.1

Genes: WP_009153119.1, WP_009153930.1, WP_009154380.1, WP_009156002.1, WP_040925739.1, WP_009157116.1, WP_009154467.1